Protoporphyrin-IX biosynthesis in Leucobacter komagatae

Class: Porphyrin-containing compound metabolism. Proteins placed by automatic annotation (unreviewed entries).

Sub-pathway: 5-aminolevulinate from L-glutamyl-tRNA(Glu)
Step 1 of 2: glutamyl-tRNA reductase (EC 1.2.1.70). Genes: hemA (SD72_07510, A0A0D0IP02), hemA (FB468_2619, A0A542Y8Z9)
  (S)-4-amino-5-oxopentanoate + tRNA(Glu) + NADP(+) = L-glutamyl-tRNA(Glu) + NADPH + H(+) [RHEA:12344]
Step 2 of 2: glutamate-1-semialdehyde 2,1-aminomutase (EC 5.4.3.8). Genes: hemL (SD72_07480, A0A0D0H6I6), hemL (FB468_2625, A0A542Y993)
  (S)-4-amino-5-oxopentanoate = 5-aminolevulinate [RHEA:14265]

Sub-pathway: coproporphyrinogen-III from 5-aminolevulinate
Step 1 of 4: porphobilinogen synthase (EC 4.2.1.24). Genes: SD72_07485 (A0A0D0HYV3), FB468_2624 (A0A542Y915)
  2 5-aminolevulinate = porphobilinogen + 2 H2O + H(+) [RHEA:24064]
Step 3 of 4: uroporphyrinogen-III synthase (EC 4.2.1.75). Genes: SD72_10770 (A0A0D0IRS1), FB468_1923 (A0A542Y739)
  hydroxymethylbilane = uroporphyrinogen III + H2O [RHEA:18965]
Step 4 of 4: uroporphyrinogen decarboxylase (EC 4.1.1.37). Genes: hemE (SD72_07505, A0A0D0INY2), hemE (FB468_2620, A0A542Y8Z8)
  uroporphyrinogen III + 4 H(+) = coproporphyrinogen III + 4 CO2 [RHEA:19865]
